Organism: Shimia abyssi. Proteins placed by automatic annotation (unreviewed entries).

Sub-pathway: menaquinol from 1,4-dihydroxy-2-naphthoate
Step 2 of 2: demethylmenaquinone methyltransferase (EC 2.1.1.163); 2-methoxy-6-polyprenyl-1,4-benzoquinol methylase (EC 2.1.1.201). Genes: ubiE (CLV88_11150, A0A2P8F9D0)
  a 2-demethylmenaquinol + S-adenosyl-L-methionine = a menaquinol + S-adenosyl-L-homocysteine + H(+) [RHEA:42640]
  a 2-methoxy-6-(all-trans-polyprenyl)benzene-1,4-diol + S-adenosyl-L-methionine = a 5-methoxy-2-methyl-3-(all-trans-polyprenyl)benzene-1,4-diol + S-adenosyl-L-homocysteine + H(+) [RHEA:28286]

Pathway: menaquinone biosynthesis (quinol/quinone metabolism) in Shimia abyssi.
